Insect hormone biosynthesis - Oreochromis niloticus (Nile tilapia)
KEGG pathway onl00981
Organism: Oreochromis niloticus (Nile tilapia) (Eukaryotes > Animals > Fishes > other Teleostei)
Genes are placed on KEGG's reference pathway by orthology. The organism may not use every step.
Class: Metabolism > Metabolism of terpenoids and polyketides

Reactions:
  2-trans,6-trans-Farnesal => Farnesoic acid. 2-trans,6-trans-Farnesal + NAD+ + H2O <=> Farnesoic acid + NADH + H+ (R08146, EC 1.2.1.3). Catalysed by aldehyde dehydrogenase (NAD+): 100693723, aldh3a2b (100698670), aldh16a1 (100705854), aldh2 (100707184), 102078289.
  Cholesterol => 7-Dehydrocholesterol. Cholesterol + Oxygen + NADH + H+ <=> 7-Dehydrocholesterol + NAD+ + 2 H2O (R11007, EC 1.14.19.21). Catalysed by cholesterol 7-desaturase: zgc:92275 (100702604).
  Cholesterol => 7-Dehydrocholesterol. Cholesterol + Oxygen + NADPH + H+ <=> 7-Dehydrocholesterol + NADP+ + 2 H2O (R11008, EC 1.14.19.21). Catalysed by cholesterol 7-desaturase: zgc:92275.
